One subsystem of AGORA2 Ruminococcus faecis ERR1022432, a genome-scale metabolic model of Ruminococcus faecis ERR1022432, version 2.01: 21 reactions and 29 genes.

1. 4-amino-4-deoxychorismate synthase, EC 2.6.1.85
   chorismate + L-glutamine => 4-amino-4-deoxychorismate + L-glutamate  (cytosol)
   Genes: ERR1022432.contigs.RAST.CDS.4552 or ERR1022432.contigs.RAST.CDS.4115

2. dihydrofolate synthase, EC 6.3.2.12
   ATP + Dihydropteroate + L-glutamate => ADP + 7,8-Dihydrofolate + proton + hydrogenphosphate  (cytosol)
   Genes: (ERR1022432.contigs.RAST.CDS.3601 or ERR1022432.contigs.RAST.CDS.6175 or ERR1022432.contigs.RAST.CDS.6513 or ERR1022432.contigs.RAST.CDS.5008) and (ERR1022432.contigs.RAST.CDS.5008 or ERR1022432.contigs.RAST.CDS.6513 or ERR1022432.contigs.RAST.CDS.6175 or ERR1022432.contigs.RAST.CDS.3601)

3. dihydrofolate reductase, EC 1.5.1.3
   7,8-Dihydrofolate + Nicotinamide adenine dinucleotide phosphate <=> Folate + Nicotinamide adenine dinucleotide phosphate - reduced  (cytosol)
   Genes: ERR1022432.contigs.RAST.CDS.5470 or ERR1022432.contigs.RAST.CDS.5327

4. Dihydrofolate Reductase, EC 1.5.1.3
   7,8-Dihydrofolate + proton + Nicotinamide adenine dinucleotide phosphate - reduced <=> Nicotinamide adenine dinucleotide phosphate + 5,6,7,8-Tetrahydrofolate  (cytosol)
   Genes: ERR1022432.contigs.RAST.CDS.5470 or ERR1022432.contigs.RAST.CDS.5327

5. TetrahydrofolateL-glutamate gamma-ligase (ADP-forming), EC 6.3.2.17
   ATP + L-glutamate + 5,6,7,8-Tetrahydrofolate => ADP + proton + hydrogenphosphate + Tetrahydrofolyl-[Glu](2)  (cytosol)
   Genes: (ERR1022432.contigs.RAST.CDS.3601 or ERR1022432.contigs.RAST.CDS.6175 or ERR1022432.contigs.RAST.CDS.6513 or ERR1022432.contigs.RAST.CDS.5008) and (ERR1022432.contigs.RAST.CDS.6175 or ERR1022432.contigs.RAST.CDS.5008 or ERR1022432.contigs.RAST.CDS.6513 or ERR1022432.contigs.RAST.CDS.3601)

6. Formate-Tetrahydrofolate Ligase, EC 6.3.2.17
   ATP + Formate + 5,6,7,8-Tetrahydrofolate => 10-Formyltetrahydrofolate + ADP + hydrogenphosphate  (cytosol)
   Genes: ERR1022432.contigs.RAST.CDS.3346 or ERR1022432.contigs.RAST.CDS.4333 or ERR1022432.contigs.RAST.CDS.2875

7. Folylpolyglutamate Synthetase (10Fthf), EC 6.3.2.17
   10-Formyltetrahydrofolate + ATP + 4 L-glutamate => 10-formyltetrahydrofolate-[Glu](5) + ADP + 3 Water + proton + hydrogenphosphate  (cytosol)
   Genes: (ERR1022432.contigs.RAST.CDS.3601 or ERR1022432.contigs.RAST.CDS.6513 or ERR1022432.contigs.RAST.CDS.5008 or ERR1022432.contigs.RAST.CDS.6175) and (ERR1022432.contigs.RAST.CDS.6513 or ERR1022432.contigs.RAST.CDS.5008 or ERR1022432.contigs.RAST.CDS.6175 or ERR1022432.contigs.RAST.CDS.3601)

8. Methenyltetrahydrofolate Cyclohydrolase, EC 3.5.4.9
   Water + 5,10-Methenyltetrahydrofolate <=> 10-Formyltetrahydrofolate + proton  (cytosol)
   Genes: (ERR1022432.contigs.RAST.CDS.2875 or ERR1022432.contigs.RAST.CDS.4333 or ERR1022432.contigs.RAST.CDS.3346) or ((ERR1022432.contigs.RAST.CDS.3347 or ERR1022432.contigs.RAST.CDS.4335) and (ERR1022432.contigs.RAST.CDS.3347 or ERR1022432.contigs.RAST.CDS.4335))

9. alkaline phosphatase (Dihydroneopterin), EC 3.1.3.1
   7,8-dihydroneopterin 3-triphosphate(4-) + 3 Water => Dihydroneopterin + 2 proton + 3 hydrogenphosphate  (cytosol)
   Genes: ERR1022432.contigs.RAST.CDS.6177 or ERR1022432.contigs.RAST.CDS.686

10. Meso-diaminopimelate D-dehydrogenase, EC 1.4.1.16
   meso-2,6-Diaminoheptanedioate + Water + Nicotinamide adenine dinucleotide phosphate <=> proton + L-2-Amino-6-oxopimelate + Nicotinamide adenine dinucleotide phosphate - reduced + Ammonium  (cytosol)
   Genes: ERR1022432.contigs.RAST.CDS.2010 or ERR1022432.contigs.RAST.CDS.6989

11. dihydropteroate synthase, EC 2.5.1.15
   2-Amino-4-hydroxy-6-hydroxymethyl-7,8-dihydropteridine + 4-Aminobenzoate => Dihydropteroate + Water  (cytosol)
   Genes: ERR1022432.contigs.RAST.CDS.685 or ERR1022432.contigs.RAST.CDS.6178

12. Formiminotetrahydrofolate Cyclodeaminase (Ec 4.3.1.4), EC 3.2.1.18
   5-Formiminotetrahydrofolate + 2 proton <=> 5,10-Methenyltetrahydrofolate + Ammonium  (cytosol)
   Genes: ERR1022432.contigs.RAST.CDS.4334

13. Methylenetetrahydrofolate Dehydrogenase (NADP), EC 1.5.1.5
   5,10-Methylenetetrahydrofolate + Nicotinamide adenine dinucleotide phosphate <=> 5,10-Methenyltetrahydrofolate + Nicotinamide adenine dinucleotide phosphate - reduced  (cytosol)
   Genes: (ERR1022432.contigs.RAST.CDS.4335 or ERR1022432.contigs.RAST.CDS.3347) and (ERR1022432.contigs.RAST.CDS.4335 or ERR1022432.contigs.RAST.CDS.3347)

14. 5-Formethyltetrahydrofolate Cyclo-Ligase, EC 6.3.3.2
   5-formyltetrahydrofolate(2-) + ATP => ADP + 5,10-Methenyltetrahydrofolate + hydrogenphosphate  (cytosol)
   Genes: ERR1022432.contigs.RAST.CDS.3244 or ERR1022432.contigs.RAST.CDS.4388

15. 2-amino-4-hydroxy-6-hydroxymethyldihydropteridine diphosphokinase, EC 2.7.6.3
   2-Amino-4-hydroxy-6-hydroxymethyl-7,8-dihydropteridine + ATP => 2-Amino-4-hydroxy-6-hydroxymethyl-7,8-dihydropteridine diphosphate + AMP + proton  (cytosol)
   Genes: ERR1022432.contigs.RAST.CDS.6179 or ERR1022432.contigs.RAST.CDS.684

16. dihydropteroate synthase, EC 2.5.1.15
   2-Amino-4-hydroxy-6-hydroxymethyl-7,8-dihydropteridine diphosphate + 4-Aminobenzoate => Dihydropteroate + Diphosphate  (cytosol)
   Genes: ERR1022432.contigs.RAST.CDS.6178 or ERR1022432.contigs.RAST.CDS.685

17. methylenetetrahydrofolate reductase NADPH2, EC 1.5.1.20
   5-Methyltetrahydrofolate + Nicotinamide adenine dinucleotide phosphate <=> 2 proton + 5,10-Methylenetetrahydrofolate + Nicotinamide adenine dinucleotide phosphate - reduced  (cytosol)
   Genes: ERR1022432.contigs.RAST.CDS.2779 or ERR1022432.contigs.RAST.CDS.4322 or ERR1022432.contigs.RAST.CDS.1710

18. GTP 7, 8-8, 9-Dihydrolase, EC 3.5.4.16
   GTP + Water => Formamidopyrimidine nucleoside triphosphate  (cytosol)
   Genes: ERR1022432.contigs.RAST.CDS.6176 or ERR1022432.contigs.RAST.CDS.687

19. Formamidopyrimidine Nucleoside Triphosphate 7, 8-8, 9-Dihydrolase, EC 3.5.4.16
   Formamidopyrimidine nucleoside triphosphate + Water => 2,5-Diaminopyrimidine nucleoside triphosphate + Formate + proton  (cytosol)
   Genes: ERR1022432.contigs.RAST.CDS.6176 or ERR1022432.contigs.RAST.CDS.687

20. GTP 7, 8-8, 9-Dihydrolase, EC 3.5.4.16
   2,5-Diaminopyrimidine nucleoside triphosphate => 2,5-Diamino-6-(5-triphosphoryl-3,4-trihydroxy-2-oxopentyl)- amino-4-oxopyrimidine  (cytosol)
   Genes: ERR1022432.contigs.RAST.CDS.6176 or ERR1022432.contigs.RAST.CDS.687

21. 2-Amino-4-Hydroxy-6- (Erythro-1, 2, 3-Trihydroxypropyl) Dihydropteridine Triphosphate 7, 8-8, 9-Dihydrolase, EC 3.5.4.16
   7,8-dihydroneopterin 3-triphosphate(4-) + Water => 2,5-Diamino-6-(5-triphosphoryl-3,4-trihydroxy-2-oxopentyl)- amino-4-oxopyrimidine  (cytosol)
   Genes: ERR1022432.contigs.RAST.CDS.687 or ERR1022432.contigs.RAST.CDS.6176

Genes: ERR1022432.contigs.RAST.CDS.4552, ERR1022432.contigs.RAST.CDS.4115, ERR1022432.contigs.RAST.CDS.6177, ERR1022432.contigs.RAST.CDS.686, ERR1022432.contigs.RAST.CDS.2010, ERR1022432.contigs.RAST.CDS.6989, ERR1022432.contigs.RAST.CDS.5470, ERR1022432.contigs.RAST.CDS.5327, ERR1022432.contigs.RAST.CDS.3601, ERR1022432.contigs.RAST.CDS.6175, ERR1022432.contigs.RAST.CDS.6513, ERR1022432.contigs.RAST.CDS.5008, ERR1022432.contigs.RAST.CDS.685, ERR1022432.contigs.RAST.CDS.6178, ERR1022432.contigs.RAST.CDS.4334, ERR1022432.contigs.RAST.CDS.3244, ERR1022432.contigs.RAST.CDS.4388, ERR1022432.contigs.RAST.CDS.3346, ERR1022432.contigs.RAST.CDS.4333, ERR1022432.contigs.RAST.CDS.2875, ERR1022432.contigs.RAST.CDS.6179, ERR1022432.contigs.RAST.CDS.684, ERR1022432.contigs.RAST.CDS.2779, ERR1022432.contigs.RAST.CDS.4322, ERR1022432.contigs.RAST.CDS.1710, ERR1022432.contigs.RAST.CDS.3347, ERR1022432.contigs.RAST.CDS.4335, ERR1022432.contigs.RAST.CDS.6176, ERR1022432.contigs.RAST.CDS.687

Subsystem: Folate metabolism